A KEGG organism pathway
Organism: Vibrio europaeus (Prokaryotes > Bacteria > other Gammaproteobacteria > Vibrio)
Genes are placed on KEGG's reference pathway by orthology. The organism may not use every step.

[Reaction sequence 1]
1) L-Glutamate => gamma-L-Glutamyl-L-cysteine. ATP + L-Glutamate + L-Cysteine <=> ADP + Orthophosphate + gamma-L-Glutamyl-L-cysteine (R00894, EC 6.3.2.2). Catalysed by glutamate---cysteine ligase: IXK98_21855; glutamate---cysteine ligase / carboxylate-amine ligase: IXK98_24750.
2) gamma-L-Glutamyl-L-cysteine => Glutathione. ATP + gamma-L-Glutamyl-L-cysteine + Glycine <=> ADP + Orthophosphate + Glutathione (R00497, EC 6.3.2.3). Catalysed by glutathione synthase: gshB (IXK98_10435).

[Further reactions]
- 5-Oxoproline => L-Glutamate. ATP + 5-Oxoproline + 2 H2O <=> ADP + Orthophosphate + L-Glutamate (R00251, EC 3.5.2.9). Catalysed by 5-oxoprolinase (ATP-hydrolysing) subunit A: IXK98_07985; 5-oxoprolinase (ATP-hydrolysing) subunit C: IXK98_07975.
- NADPH + Glutathione disulfide => NADP+ + Glutathione. 2 Glutathione + NADP+ <=> Glutathione disulfide + NADPH + H+ (R00115, EC 1.8.1.7). Catalysed by glutathione reductase (NADPH): gorA (IXK98_23600).
- Glutathione => Cys-Gly + L-Glutamate. Glutathione + H2O <=> Cys-Gly + L-Glutamate (R00494, EC 3.4.19.13). Catalysed by gamma-glutamyltranspeptidase / glutathione hydrolase: ggt (IXK98_23545).
- Cys-Gly => Glycine + L-Cysteine. Cys-Gly + H2O <=> L-Cysteine + Glycine (R00899, EC 3.4.11.1, 3.4.11.2, 3.4.11.23, 3.4.13.-). Catalysed by leucyl aminopeptidase: pepA (IXK98_21975); aminopeptidase N: pepN (IXK98_15845); dipeptidase D: IXK98_20775; PepB aminopeptidase: pepB (IXK98_11535).
- Glutathione + L-Amino acid => (5-L-Glutamyl)-L-amino acid + Cys-Gly. Glutathione + L-Amino acid <=> Cys-Gly + (5-L-Glutamyl)-L-amino acid (R01262, EC 2.3.2.2). Catalysed by gamma-glutamyltranspeptidase / glutathione hydrolase: ggt.
- RX + Glutathione => R-S-Glutathione. RX + Glutathione <=> Halide + R-S-Glutathione (R03522, EC 2.5.1.18). Catalysed by glutathione S-transferase: IXK98_01010, IXK98_05230, IXK98_07605, IXK98_23595.
- R-S-Glutathione => R-S-Cysteinylglycine + L-Glutamate. R-S-Glutathione + H2O <=> R-S-Cysteinylglycine + L-Glutamate (R03916, EC 2.3.2.2). Catalysed by gamma-glutamyltranspeptidase / glutathione hydrolase: ggt.
- R-S-Cysteinylglycine => S-Substituted L-cysteine + Glycine. R-S-Cysteinylglycine + H2O <=> S-Substituted L-cysteine + Glycine (R04951, EC 3.4.11.1, 3.4.11.2, 3.4.11.23, 3.4.13.-). Catalysed by leucyl aminopeptidase: pepA; aminopeptidase N: pepN; dipeptidase D: IXK98_20775; PepB aminopeptidase: pepB.
- Glutathione => Glutathione disulfide. 2 Glutathione + ROOH <=> Glutathione disulfide + H2O + ROH (R12578, EC 1.11.1.27). Catalysed by glutathione-dependent peroxiredoxin: IXK98_22920.
- NADP+ => NADPH. Isocitrate + NADP+ <=> 2-Oxoglutarate + CO2 + NADPH + H+ (R00267, EC 1.1.1.42). Catalysed by isocitrate dehydrogenase: IXK98_13730.
- NADP+ => NADPH. 6-Phospho-D-gluconate + NADP+ <=> D-Ribulose 5-phosphate + CO2 + NADPH + H+ (R01528, EC 1.1.1.44). Catalysed by 6-phosphogluconate dehydrogenase: gndA (IXK98_02045), gnd (IXK98_08170).

[Compounds on the reference map, across all species]
NADPH; NADP+; Acetyl-CoA; L-Glutamate; Glycine; Glutathione; Ascorbate; L-Ornithine; L-Cysteine; Glutathione disulfide; Putrescine; L-Amino acid; Spermidine; gamma-L-Glutamyl-L-cysteine; Spermine; RX; Cys-Gly; Cadaverine; 5-Oxoproline; Trypanothione; R-S-Glutathione; Trypanothione disulfide; Bis-gamma-glutamylcystine; (5-L-Glutamyl)-L-amino acid; Dehydroascorbate; S-Substituted L-cysteine; S-Substituted N-acetyl-L-cysteine; R-S-Cysteinylglycine; Glutathionylspermidine; Glutathionylspermine; Bis(glutathionyl)spermine; Bis(glutathionyl)spermine disulfide; Aminopropylcadaverine; Glutathionylaminopropylcadaverine; Homotrypanothione; Homotrypanothione disulfide; Tryparedoxin; Tryparedoxin disulfide

This pathway is Glutathione metabolism - Vibrio europaeus.
KEGG pathway veu00480
Class: Metabolism > Metabolism of other amino acids

[Modules complete in this genome]
- Glutathione biosynthesis, glutamate => glutathione (M00118)

[Related pathways]
- Arginine biosynthesis; Alanine, aspartate and glutamate metabolism; Cysteine and methionine metabolism; Taurine and hypotaurine metabolism; Cyanoamino acid metabolism
